ADP-L-glycero-beta-D-manno-heptose biosynthesis in Vibrio ezurae NBRC 102218

Class: Nucleotide-sugar biosynthesis. Proteins placed by automatic annotation (unreviewed entries).

Sub-pathway: ADP-L-glycero-beta-D-manno-heptose from D-glycero-beta-D-manno-heptose 7-phosphate
Step 3 of 4: D-glycero-beta-D-manno-heptose 1-phosphate adenylyltransferase (EC 2.7.7.70); D-glycero-beta-D-manno-heptose-7-phosphate kinase (EC 2.7.1.167). Genes: hldE (VEZ01S_38_00390, U3B3Z7)
  D-glycero-beta-D-manno-heptose 1-phosphate + ATP + H(+) = ADP-D-glycero-beta-D-manno-heptose + diphosphate [RHEA:27465]
  D-glycero-beta-D-manno-heptose 7-phosphate + ATP = D-glycero-beta-D-manno-heptose 1,7-bisphosphate + ADP + H(+) [RHEA:27473]
Step 4 of 4: ADP-glyceromanno-heptose 6-epimerase (EC 5.1.3.20). Genes: hldD (VEZ01S_37_01170, U3B536)
  ADP-D-glycero-beta-D-manno-heptose = ADP-L-glycero-beta-D-manno-heptose [RHEA:17577]
